A KEGG organism pathway
Organism: Parvularcula bermudensis (Prokaryotes > Bacteria > Alphaproteobacteria > Parvularcula)
The steps and any description are KEGG's general ones. This genome's genes are matched to them by orthology.

[Reaction sequence 1 (genes listed for only part of it)]
1. L-Glutamate => 4-Aminobutanoate. Reaction R00261. No gene is listed for this step.
2. 4-Aminobutanoate <=> Succinate semialdehyde. 4-Aminobutanoate + 2-Oxoglutarate <=> Succinate semialdehyde + L-Glutamate (R01648, EC 2.6.1.19). Catalysed by 4-aminobutyrate aminotransferase / (S)-3-amino-2-methylpropionate transaminase / 5-aminovalerate transaminase: PB2503_06917.
3. Succinate semialdehyde => Succinate. Succinate semialdehyde + NAD+ + H2O <=> Succinate + NADH + H+ (R00713, EC 1.2.1.16). Catalysed by succinate-semialdehyde dehydrogenase / glutarate-semialdehyde dehydrogenase: PB2503_12789, PB2503_04757. Alternatively: Succinate semialdehyde + NADP+ + H2O <=> Succinate + NADPH + H+ (R00714, EC 1.2.1.16, 1.2.1.79). Catalysed by succinate-semialdehyde dehydrogenase / glutarate-semialdehyde dehydrogenase: PB2503_12789, PB2503_04757.

[Further reactions]
- Acetyl-CoA <=> Acetoacetyl-CoA. 2 Acetyl-CoA <=> CoA + Acetoacetyl-CoA (R00238, EC 2.3.1.16, 2.3.1.9). Catalysed by acetyl-CoA C-acetyltransferase: PB2503_01572, PB2503_02042, PB2503_07062.
- Acetoacetate <=> (R)-3-Hydroxybutanoate. (R)-3-Hydroxybutanoate + NAD+ <=> Acetoacetate + NADH + H+ (R01361, EC 1.1.1.30). Catalysed by 3-hydroxybutyrate dehydrogenase: PB2503_10594.
- Acetoacetate <=> Acetoacetyl-CoA. Succinyl-CoA + Acetoacetate <=> Succinate + Acetoacetyl-CoA (R00410, EC 2.8.3.5). Catalysed by 3-oxoacid CoA-transferase subunit A: PB2503_00912; 3-oxoacid CoA-transferase subunit B: PB2503_00907.
- Acetoacetate => Acetoacetyl-CoA. ATP + Acetoacetate + CoA <=> AMP + Diphosphate + Acetoacetyl-CoA (R01357, EC 6.2.1.16). Catalysed by acetoacetyl-CoA synthetase: PB2503_07454.
- Succinate <=> Fumarate. Quinone + Succinate <=> Hydroquinone + Fumarate (R02164, EC 1.3.5.1). Catalysed by succinate dehydrogenase flavoprotein subunit: PB2503_04817; succinate dehydrogenase iron-sulfur subunit: PB2503_04802; succinate dehydrogenase cytochrome b subunit: PB2503_04827; succinate dehydrogenase membrane anchor subunit: PB2503_04822.
- Pyruvate => (S)-2-Acetolactate. (S)-2-Acetolactate + CO2 <=> 2 Pyruvate (R00226, EC 2.2.1.6). Catalysed by acetolactate synthase I/II/III large subunit: PB2503_06322, PB2503_06227; acetolactate synthase I/III small subunit: PB2503_06317.
- Crotonoyl-CoA <=> (S)-3-Hydroxybutanoyl-CoA. (S)-3-Hydroxybutanoyl-CoA <=> Crotonoyl-CoA + H2O (R03026, EC 4.2.1.150, 4.2.1.17). Catalysed by short-chain-enoyl-CoA hydratase: PB2503_06077; 3-hydroxyacyl-CoA dehydrogenase / enoyl-CoA hydratase / 3-hydroxybutyryl-CoA epimerase: PB2503_07067.
- (S)-3-Hydroxybutanoyl-CoA <=> Acetoacetyl-CoA. (S)-3-Hydroxybutanoyl-CoA + NAD+ <=> Acetoacetyl-CoA + NADH + H+ (R01975, EC 1.1.1.35). Catalysed by 3-hydroxyacyl-CoA dehydrogenase / enoyl-CoA hydratase / 3-hydroxybutyryl-CoA epimerase: PB2503_07067.
- (S)-3-Hydroxybutanoyl-CoA <=> Acetoacetyl-CoA. (S)-3-Hydroxybutanoyl-CoA + NADP+ <=> Acetoacetyl-CoA + NADPH + H+ (R01976, EC 1.1.1.157). Catalysed by 3-hydroxybutyryl-CoA dehydrogenase: PB2503_05247.
- (S)-3-Hydroxybutanoyl-CoA <=> (R)-3-Hydroxybutanoyl-CoA (R03276, EC 5.1.2.3). Catalysed by 3-hydroxyacyl-CoA dehydrogenase / enoyl-CoA hydratase / 3-hydroxybutyryl-CoA epimerase: PB2503_07067.
- (R)-3-Hydroxybutanoyl-CoA <=> Acetoacetyl-CoA. (R)-3-Hydroxybutanoyl-CoA + NADP+ <=> Acetoacetyl-CoA + NADPH + H+ (R01977, EC 1.1.1.36). Catalysed by acetoacetyl-CoA reductase: PB2503_01567.
- (R)-3-Hydroxybutanoyl-CoA <=> Poly-beta-hydroxybutyrate. n (R)-3-Hydroxybutanoyl-CoA <=> Poly-beta-hydroxybutyrate + n CoA (R04254, EC 2.3.1.304). Catalysed by poly[(R)-3-hydroxyalkanoate] polymerase subunit PhaC: PB2503_10199.
- Poly-beta-hydroxybutyrate <=> (R)-3-((R)-3-Hydroxybutanoyloxy)butanoate. Poly-beta-hydroxybutyrate + H2O <=> Poly[(R)-3-hydroxybutanoate]x + (R)-3-((R)-3-Hydroxybutanoyloxy)butanoate (R05118, EC 3.1.1.75). Catalysed by poly(3-hydroxybutyrate) depolymerase: PB2503_04337.

[Compounds on the reference map, across all species]
Pyruvate; Acetyl-CoA; L-Glutamate; 2-Oxoglutarate; Succinate; Succinyl-CoA; Fumarate; Methanol; Butanoyl-CoA; Acetoacetate; Acetone; Succinate semialdehyde; Butanoic acid; Acetoacetyl-CoA; 4-Aminobutanoate; (S)-3-Hydroxy-3-methylglutaryl-CoA; (R)-Malate; Diacetyl; (R)-Acetoin; Crotonoyl-CoA; 4-Hydroxybutanoic acid; (R)-3-Hydroxybutanoate; (S)-3-Hydroxybutanoyl-CoA; Maleic acid; Butanal; (S)-Acetoin; Propan-2-ol; Vinylacetyl-CoA; Glutaconyl-1-CoA; Butanoylphosphate; 2-Hydroxyglutarate; (R,R)-Butane-2,3-diol; (S,S)-Butane-2,3-diol; 2-Hydroxyglutaryl-CoA; (R)-3-Hydroxybutanoyl-CoA; (R)-3-((R)-3-Hydroxybutanoyloxy)butanoate; (S)-2-Acetolactate; 1-Butanol; Poly-beta-hydroxybutyrate; 3-Butynoate; 3-Butyn-1-al; 3-Butyn-1-ol; 4-Hydroxybutyryl-CoA; Methyl acetate; meso-2,3-Butanediol; Propane; Butane

Name of this pathway: Butanoate metabolism - Parvularcula bermudensis
KEGG pathway pbr00650
Class: Metabolism > Carbohydrate metabolism

[Related pathways]
- Glycolysis / Gluconeogenesis; Citrate cycle (TCA cycle); Alanine, aspartate and glutamate metabolism; Arginine and proline metabolism; Pyruvate metabolism; Vitamin B6 metabolism
